# Sphingolipid metabolism - Gordonia jinghuaiqii
KEGG pathway gji00600
Organism: Gordonia jinghuaiqii (Prokaryotes > Bacteria > Actinomycetota > Gordonia)
The steps and any description are KEGG's general ones. This genome's genes are matched to them by orthology.
Class: Metabolism > Lipid metabolism

## Reactions
- N-Acylsphingosine => Sphingosine. N-Acylsphingosine + H2O <=> Fatty acid + Sphingosine (R01494, EC 3.5.1.23). Catalysed by neutral ceramidase: H1R19_09620.
- Dihydroceramide => Sphinganine. Dihydroceramide + H2O <=> Fatty acid + Sphinganine (R06518, EC 3.5.1.23). Catalysed by neutral ceramidase: H1R19_09620.
- Phytoceramide => Phytosphingosine. Phytoceramide + H2O <=> Fatty acid + Phytosphingosine (R06528, EC 3.5.1.23). Catalysed by neutral ceramidase: H1R19_09620.
